Organism: Roseiflexus castenholzii DSM 13941. Proteins placed by automatic annotation (unreviewed entries).

Sub-pathway: L-glutamate 5-semialdehyde from L-glutamate
Step 1 of 2: glutamate 5-kinase (EC 2.7.2.11). Genes: proB (Rcas_4446, A7NSB6)
  L-glutamate + ATP = L-glutamyl 5-phosphate + ADP [RHEA:14877]

Sub-pathway: L-proline from L-glutamate 5-semialdehyde
Step 1 of 1: pyrroline-5-carboxylate reductase (EC 1.5.1.2). Genes: proC (Rcas_1154, A7NIF1)
  L-proline + NADP(+) = (S)-1-pyrroline-5-carboxylate + NADPH + 2 H(+) [RHEA:14109]
  L-proline + NAD(+) = (S)-1-pyrroline-5-carboxylate + NADH + 2 H(+) [RHEA:14105]

Pathway: L-proline biosynthesis (amino-acid biosynthesis) in Roseiflexus castenholzii DSM 13941.
